GMP biosynthesis via salvage pathway in Bradyrhizobium hipponense

Class: Purine metabolism. Proteins placed by automatic annotation (unreviewed entries).

Sub-pathway: GMP from guanine
Step 1 of 1: hypoxanthine phosphoribosyltransferase (EC 2.4.2.8); xanthine phosphoribosyltransferase (EC 2.4.2.22). Genes: gpt (FXV83_25860, A0A5S4YJM7)
  GMP + diphosphate = guanine + 5-phospho-alpha-D-ribose 1-diphosphate [RHEA:25424]
  IMP + diphosphate = hypoxanthine + 5-phospho-alpha-D-ribose 1-diphosphate [RHEA:17973]
  XMP + diphosphate = xanthine + 5-phospho-alpha-D-ribose 1-diphosphate [RHEA:10800]
